A KEGG organism pathway
Organism: Yersinia rohdei (Prokaryotes > Bacteria > Enterobacteria > Yersinia)
Derived from the reference map by orthology, which does not show that the pathway is active here.

Reactions
* Malonyl-CoA + Acyl-carrier protein => Malonyl-[acyl-carrier protein]. Malonyl-CoA + Acyl-carrier protein <=> CoA + Malonyl-[acyl-carrier protein] (R01626, EC 2.3.1.39). Catalysed by [acyl-carrier-protein] S-malonyltransferase: fabD (CH64_933).
* Apo-[acyl-carrier protein] => Acyl-carrier protein. CoA + Apo-[acyl-carrier protein] <=> Adenosine 3',5'-bisphosphate + Acyl-carrier protein (R01625, EC 2.7.8.7). Catalysed by holo-[acyl-carrier protein] synthase: acpS (CH64_1507); enterobactin synthetase component D / holo-[acyl-carrier protein] synthase: CH64_175.

Other genes on the map
* CH64_1631: phosphopantetheine attachment site family protein [K02078]
* CH64_1632: phosphopantetheine attachment site family protein [K02078]
* CH64_3409: phosphopantetheine attachment site family protein [K02078]
* acpP (CH64_931): acyl carrier protein [K02078]

The pathway described above: Mycolic acid biosynthesis - Yersinia rohdei
KEGG pathway yro00074
Class: Metabolism > Lipid metabolism
